Clusters of the STRING functional association network
Organism: Candida albicans SC5314

Signal recognition particle: CAALFM_C403930CA, CaO19.5516, CaO19.4529, SRP54, SEC65, CaO19.6804
Organellar ribosome, and Ribosomal protein S10: MRP20, CAALFM_C102330CA, CaO19.989, CaO19.2019, CaO19.2214, MRPL33, RPL35, CAALFM_C306240CA, CaO19.3367, IMG2, CaO19.5698, CaO19.5684, CAALFM_C500320WA, CaO19.1967, CaO19.688, CaO19.3480, CaO19.5747, YML6, CaO19.7012, MRP7, CaO19.7485, MRPL6, CaO19.2520, MRPS9, CaO19.5201, CaO19.397, MRPL4, MRPL8, CaO19.4176, CaO19.760, MRPL37, CaO19.585, CaO19.2275, MRPL10, MRPL51, MRP17, CaO19.549, CaO19.477, MRPL3, CaO19.5420, CaO19.3348, CaO19.2438, MRPL19, TUF1, RSM10, YNK1, RPL5, CaO19.6503, CaO19.828, MRPL27, CaO19.3022, MRP2, CaO19.4018, CaO19.1545
Organellar large ribosomal subunit, and Organellar small ribosomal subunit: CAALFM_C102330CA, CaO19.2019, CaO19.2214, RPL35, CAALFM_C306240CA, CaO19.3367, CaO19.1967, CaO19.5747, YML6, CaO19.7012, MRP7, CaO19.7485, MRPL6, MRPS9, MRPL8, CaO19.4176, CaO19.760, CaO19.2275, MRPL10, CaO19.549, CaO19.5420, CaO19.3348, MRPL19, TUF1, RPL5, CaO19.828, MRP2
Organellar large ribosomal subunit, and Organellar small ribosomal subunit: CaO19.2019, CaO19.2214, CaO19.3367, CaO19.5747, YML6, CaO19.7012, CaO19.7485, MRPL6, MRPS9, MRPL8, CaO19.4176, MRPL10, CaO19.5420, CaO19.3348, MRPL19, MRP2
Arp2/3 protein complex: ARC19, ARC40, ARP2, ARC15, ARC18, ARP3, ARC35
Organellar large ribosomal subunit, and Ribosomal protein S9: CaO19.2019, CaO19.3367, YML6, CaO19.7012, CaO19.7485, MRPL6, MRPS9, MRPL8, CaO19.5420, CaO19.3348, MRPL19
Mixed, incl. Ribosomal protein L3, and Ribosomal protein L2: CaO19.2019, CaO19.3367, CaO19.7012, CaO19.7485, CaO19.5420
Organellar large ribosomal subunit, and Mitochondrial translational elongation: CAALFM_C102330CA, RPL35, CAALFM_C306240CA, CaO19.1967, MRP7, CaO19.760, CaO19.2275, CaO19.549, TUF1, RPL5, CaO19.828
Mixed, incl. Zinc-binding ribosomal protein, and Mitochondrial translational elongation: CAALFM_C306240CA, CaO19.1967, MRP7, CaO19.760, CaO19.549, TUF1
Organellar ribosome: MRP20, CaO19.989, MRPL33, IMG2, CAALFM_C500320WA, CaO19.688, CaO19.3480, CaO19.2520, CaO19.5201, CaO19.397, MRPL4, CaO19.585, MRPL51, MRP17, MRPL3, CaO19.2438, RSM10, YNK1, CaO19.6503, MRPL27, CaO19.3022, CaO19.4018
Organellar small ribosomal subunit, and Ribosomal protein S10: CaO19.989, CaO19.688, CaO19.3480, CaO19.2520, MRP17, RSM10, CaO19.6503, CaO19.3022
Organellar large ribosomal subunit: MRP20, MRPL33, IMG2, CAALFM_C500320WA, CaO19.397, MRPL4, CaO19.585, MRPL51, MRPL3, MRPL27
Mixed, incl. Ribosomal protein L23, and Ribosomal protein L30p/L7e: MRP20, MRPL33, MRPL4, CaO19.585, MRPL27
Organellar small ribosomal subunit, and PEBP-like superfamily: CaO19.3560, CAALFM_C503290CA, CaO19.5161, CAALFM_CR07760WA, CaO19.7675, MRPL36, CaO19.2852, CaO19.3297, CaO19.863, RSM25
Organellar small ribosomal subunit: CAALFM_C503290CA, CAALFM_CR07760WA, CaO19.2852, CaO19.3297, RSM25
Manganese/iron superoxide dismutase, C-terminal: CaO19.1662, SOD3, CaO19.2363, SOD2, CaO19.3938
Mixed, incl. Pentatricopeptide repeat, and Mitochondrial translational initiation: CaO19.185, CaO19.4204, RSM22, CCM1, FYV4
Protein initiator methionine removal, and Peptidyl-glycine modification: CaO19.3124, CaO19.5165, ZCF19, NMT1, MAP2
Rvs161p-Rvs167p complex, and WH2 domain: BBC1, CaO19.4742, VRP1, BZZ1, WAL1, RVS167, MYO5, RVS162, CaO19.1861, RVS161
Eukaryotic translation initiation factor 2B complex, and Regulation of cellular response to amino acid starvation: GCD7, GCN1, CaO19.1697, CaO19.4029, GCN3, GCN2, SUI3, GCD6, CaO19.6118, GCD1, DRG1, SUI2, GCN20, GCD2, GIR2, CaO19.3977
Eukaryotic translation initiation factor 2B complex, and Histidyl-tRNA synthetase: GCD7, GCN1, GCN3, GCN2, SUI3, GCD6, CaO19.6118, GCD1, SUI2, GCN20, GCD2
Eukaryotic translation initiation factor 2B complex: GCD7, GCN3, GCD6, GCD1, SUI2, GCD2
WH2 domain, and Microfilament motor activity: BBC1, VRP1, BZZ1, WAL1, MYO5
GTP binding protein, second domain, and RWD domain: CaO19.1697, CaO19.4029, DRG1, GIR2, CaO19.3977
tRNA aminoacylation: CaO19.3318, CaO19.3341, FRS2, MST1, CaO19.4478, CaO19.5239, VAS1, CaO19.3626, THS1, MSM1, MES1, NAM2, GUS1, GLN4, PRS, CDC60, FRS1, ARC1, CaO19.2415, CaO19.2382, CaO19.5488, CaO19.6701, ILS1, CaO19.1201, DPS1-1, CaO19.109, GTF1, BMT2, GRS1, WRS1, ALA1, PET112, MSF1, KRS1, TYS1, MSW1, HTS1, HER2, URA7, CaO19.4931, SES1
aminoacyl-tRNA ligase activity: CaO19.3318, CaO19.3341, FRS2, MST1, CaO19.4478, CaO19.5239, VAS1, CaO19.3626, THS1, MSM1, MES1, NAM2, GUS1, GLN4, PRS, CDC60, FRS1, ARC1, CaO19.2415, CaO19.2382, CaO19.6701, ILS1, CaO19.1201, DPS1-1, CaO19.109, GRS1, WRS1, ALA1, MSF1, KRS1, TYS1, MSW1, HTS1, CaO19.4931, SES1
aminoacyl-tRNA ligase activity: CaO19.3341, FRS2, MST1, CaO19.4478, VAS1, THS1, MSM1, MES1, NAM2, GUS1, GLN4, CDC60, FRS1, ARC1, CaO19.2382, CaO19.6701, ILS1, CaO19.1201, DPS1-1, CaO19.109, GRS1, WRS1, ALA1, MSF1, KRS1, TYS1, MSW1, HTS1, CaO19.4931, SES1
aminoacyl-tRNA ligase activity: CaO19.3341, MST1, VAS1, THS1, MSM1, MES1, NAM2, GUS1, GLN4, CDC60, ARC1, CaO19.2382, CaO19.6701, ILS1, CaO19.1201, CaO19.109, GRS1, WRS1, ALA1, KRS1, TYS1, MSW1, HTS1, CaO19.4931, SES1
Aminoacyl-tRNA synthetase, and tRNA synthetases class I (M): CaO19.3341, MSM1, MES1, GUS1, GLN4, CDC60, ARC1, CaO19.2382, CaO19.6701, ILS1, CaO19.109, WRS1, KRS1, TYS1, MSW1, CaO19.4931
Methionyl glutamyl tRNA synthetase complex, and Aminoacyl-tRNA synthetase, class Ia: MES1, GUS1, GLN4, CDC60, ARC1, CaO19.6701, ILS1
tRNA synthetases class I (W and Y): CaO19.109, WRS1, TYS1, MSW1, CaO19.4931
Anticodon-binding, and alanyl-tRNA aminoacylation: MST1, VAS1, THS1, GRS1, ALA1, HTS1
phenylalanyl-tRNA aminoacylation, and aspartyl-tRNA aminoacylation: FRS2, CaO19.4478, FRS1, DPS1-1, MSF1
Rvs161p-Rvs167p complex: CaO19.4742, RVS167, RVS162, CaO19.1861, RVS161
Preribosome, large subunit precursor, and Maturation of LSU-rRNA from tricistronic rRNA transcript (SSU-rRNA, 5.8S rRNA, LSU-rRNA): RRS1, CaO19.2934, NOP4, REI1, CaO19.2319, CSI2, CaO19.4492, CaO19.3547, CaO19.6886, CaO19.2167, RRP15, NOG1, CAALFM_C306390WA, CaO19.6828, CaO19.2917, CIC1, NIP7, NOG2, NOP15, CaO19.7197, CaO19.501, SSF1, CaO19.7664, CaO19.7398, SPB1, TIF6, NOC2, SPB4, MAK16, NMD3, DBP7, CaO19.3463, RLP24, ERB1, NOP7, NOP16, RPF2, MAK5, NSA1, NSA2, DBP9, MRT4, DRS1, DBP4, RPF1, NOP12, ARX1, LOC1, MRD1, HAS1, DBP10, MAK21, CaO19.5905, YTM1, MSS116
Preribosome, large subunit precursor, and Large ribosomal subunit rRNA binding: RRS1, CaO19.2934, REI1, CSI2, CaO19.4492, CaO19.3547, CaO19.6886, CaO19.2167, RRP15, NOG1, CAALFM_C306390WA, CaO19.6828, CaO19.2917, CIC1, NIP7, NOG2, NOP15, CaO19.7197, CaO19.501, SSF1, CaO19.7664, CaO19.7398, SPB1, TIF6, NOC2, SPB4, MAK16, NMD3, CaO19.3463, RLP24, ERB1, NOP7, NOP16, RPF2, NSA1, NSA2, MRT4, RPF1, ARX1, LOC1, HAS1, CaO19.5905, YTM1
Preribosome, large subunit precursor, and Large ribosomal subunit rRNA binding: RRS1, CaO19.2934, REI1, CSI2, CaO19.4492, CaO19.3547, CaO19.6886, NOG1, CAALFM_C306390WA, CaO19.6828, CaO19.2917, CIC1, NIP7, NOG2, NOP15, CaO19.7197, CaO19.501, CaO19.7398, SPB1, TIF6, NOC2, MAK16, NMD3, CaO19.3463, RLP24, ERB1, NOP7, RPF2, NSA1, MRT4, RPF1, ARX1, HAS1, CaO19.5905, YTM1
Preribosome, large subunit precursor, and 5S rRNA binding: RRS1, CSI2, CaO19.4492, CaO19.3547, CaO19.6886, CaO19.6828, CaO19.2917, CIC1, NIP7, NOP15, CaO19.7197, CaO19.501, SPB1, NOC2, MAK16, ERB1, NOP7, RPF2, NSA1, MRT4, RPF1, HAS1, YTM1
Preribosome, large subunit precursor, and rRNA (cytosine) methyltransferase activity: CSI2, CaO19.4492, CaO19.6828, CaO19.2917, CIC1, NIP7, NOP15, CaO19.501, NOC2, MAK16, ERB1, NOP7, NSA1, MRT4, RPF1, HAS1, YTM1
Maturation of LSU-rRNA from tricistronic rRNA transcript (SSU-rRNA, 5.8S rRNA, LSU-rRNA), and Noc1p-Noc2p complex: CSI2, CaO19.4492, CaO19.2917, CIC1, NIP7, NOP15, CaO19.501, NOC2, ERB1, NOP7, MRT4, HAS1
